Aspartate biosynthesis I

Organism: Chara braunii
Source: Plant Reactome R-CBA-1119281; GO: L-aspartate biosynthetic process (GO:0006532)

Inferred computationally, by protein orthology, from the curated rice pathway; names of forms and residue numbers follow that pathway's proteins.

Part of: Amino acid biosynthesis

Steps:

(1) Aspartate aminotransferase
Inputs: L-Glu + OA
Outputs: L-Asp + 2OG
Location: cytosol
Catalysed by: aspartate transaminase, L-aspartate:2-oxoglutarate transaminase activity (EC 2.6.1.1)
Where:
  L-Glu = L-glutamate(1-)
  OA = oxaloacetate(2-)
  L-Asp = L-aspartate(1-)
  2OG = 2-oxoglutarate(2-)
  aspartate transaminase = any of CBR_g34329, Homologues of aspartate aminotransferase (LOC_OS01G55540), CBR_g81019
  Homologues of aspartate aminotransferase (LOC_OS01G55540) = any of CBR_g16150, CBR_g49643, CBR_g44369
Leads on, in another pathway, to: Formation of L-Asn catalyzed by asparagine synthase (in Asparagine biosynthesis)

Participating genes (5): CBR_g16150, CBR_g34329, CBR_g44369, CBR_g49643, CBR_g81019